Pathway: C5-Branched dibasic acid metabolism - Corynebacterium comes
KEGG pathway ccoe00660
Organism: Corynebacterium comes (Prokaryotes > Bacteria > Actinomycetota > Corynebacterium)
Derived from the reference map by orthology, which does not show that the pathway is active here.
Class: Metabolism > Carbohydrate metabolism

Isoleucine biosynthesis, pyruvate => 2-oxobutanoate (module M00535, partly present):
1) Pyruvate => (R)-2-Methylmalate. Reaction R07399. No gene is listed for this step.
2) (R)-2-Methylmalate <=> 2-Methylmaleate. (R)-2-Methylmalate <=> 2-Methylmaleate + H2O (R03896, EC 4.2.1.35). Catalysed by 3-isopropylmalate/(R)-2-methylmalate dehydratase large subunit: leuC (CETAM_05895); 3-isopropylmalate/(R)-2-methylmalate dehydratase small subunit: leuD (CETAM_05900).
3) 2-Methylmaleate <=> D-erythro-3-Methylmalate. 2-Methylmaleate + H2O <=> D-erythro-3-Methylmalate (R03898, EC 4.2.1.35). Catalysed by 3-isopropylmalate/(R)-2-methylmalate dehydratase large subunit: leuC; 3-isopropylmalate/(R)-2-methylmalate dehydratase small subunit: leuD.
4) D-erythro-3-Methylmalate <=> 2-Oxobutanoate. 2-Oxobutanoate + CO2 + NADH + H+ <=> D-erythro-3-Methylmalate + NAD+ (R00994, EC 1.1.1.85). Catalysed by 3-isopropylmalate dehydrogenase: leuB (CETAM_05800).

Further reactions:
- Pyruvate => (S)-2-Acetolactate. (S)-2-Acetolactate + CO2 <=> 2 Pyruvate (R00226, EC 2.2.1.6). Catalysed by acetolactate synthase I/II/III large subunit: ilvB (CETAM_05720); acetolactate synthase I/III small subunit: ilvH (CETAM_05725).
- Itaconate <=> Itaconyl-CoA. ATP + Itaconate + CoA <=> ADP + Orthophosphate + Itaconyl-CoA (R02404, EC 6.2.1.5). Catalysed by succinyl-CoA synthetase alpha subunit: sucD (CETAM_07740); succinyl-CoA synthetase beta subunit: sucC (CETAM_07745).
